Organism: Olea europaea
Source: MapMan bin assignment (PLAZA 5.0)

Tryptophan aminotransferase (5):
Oeu013169.1, Oeu036525.1, Oeu049181.1, Oeu056720.1, Oeu056721.1

Flavin-dependent monooxygenase (23):
Oeu058876.1, Oeu011268.1, Oeu038481.1, Oeu014641.1, Oeu012178.1, Oeu064163.1, Oeu024836.1, Oeu025175.1, Oeu037380.1, Oeu052097.1, Oeu032494.1, Oeu047912.1, Oeu064160.1, Oeu019425.1, Oeu024833.1, Oeu064159.1, Oeu064157.1, Oeu024834.1, Oeu024838.1, Oeu054438.1, Oeu015443.1, Oeu012941.1, Oeu011267.1

MapMan bin: Phytohormone action > auxin > biosynthesis > indole-3-pyruvic acid (IPyA) pathway
Identifier: 11.2.1.1
Parent bin: Phytohormone action > auxin > biosynthesis
Child terms with annotated genes: Phytohormone action > auxin > biosynthesis > indole-3-pyruvic acid (IPyA) pathway > tryptophan aminotransferase (5); Phytohormone action > auxin > biosynthesis > indole-3-pyruvic acid (IPyA) pathway > flavin-dependent monooxygenase (YUCCA) (23)
